Organism: Enterococcus aquimarinus. Proteins placed by automatic annotation (unreviewed entries).

Member: tRNA-guanosine(34) preQ1 transglycosylase (EC 2.4.2.29). Genes: tgt (RU93_GL000981, A0A1L8QW69)
  7-aminomethyl-7-carbaguanine + guanosine(34) in tRNA = 7-aminomethyl-7-carbaguanosine(34) in tRNA + guanine [RHEA:24104]
Member: S-adenosylmethionine:tRNA ribosyltransferase-isomerase (EC 2.4.99.17). Genes: queA (RU93_GL000983, A0A1L8QW92)
  7-aminomethyl-7-carbaguanosine(34) in tRNA + S-adenosyl-L-methionine = epoxyqueuosine(34) in tRNA + adenine + L-methionine + 2 H(+) [RHEA:32155]

Pathway: tRNA-queuosine biosynthesis (trna modification) in Enterococcus aquimarinus.
